Organism: Microbacterium ginsengiterrae. Proteins placed by automatic annotation (unreviewed entries).

Sub-pathway: IMP from 5-formamido-1-(5-phospho-D-ribosyl)imidazole-4-carboxamide
Step 1 of 1: IMP cyclohydrolase (EC 3.5.4.10); phosphoribosylaminoimidazolecarboxamide formyltransferase (EC 2.1.2.3). Genes: purH (HD600_001995, A0A7W9CDB5)
  IMP + H2O = 5-formamido-1-(5-phospho-D-ribosyl)imidazole-4-carboxamide [RHEA:18445]
  (6R)-10-formyltetrahydrofolate + 5-amino-1-(5-phospho-beta-D-ribosyl)imidazole-4-carboxamide = 5-formamido-1-(5-phospho-D-ribosyl)imidazole-4-carboxamide + (6S)-5,6,7,8-tetrahydrofolate [RHEA:22192]

Sub-pathway: N(1)-(5-phospho-D-ribosyl)glycinamide from 5-phospho-alpha-D-ribose 1-diphosphate
Step 1 of 2: amidophosphoribosyltransferase (EC 2.4.2.14). Genes: purF (HD600_001529, A0A7W9CCF0)
  5-phospho-beta-D-ribosylamine + L-glutamate + diphosphate = 5-phospho-alpha-D-ribose 1-diphosphate + L-glutamine + H2O [RHEA:14905]
Step 2 of 2: phosphoribosylamine--glycine ligase (EC 6.3.4.13). Genes: purD (HD600_001507, A0A7W9CCE9)
  5-phospho-beta-D-ribosylamine + glycine + ATP = N(1)-(5-phospho-beta-D-ribosyl)glycinamide + ADP + phosphate + H(+) [RHEA:17453]

Sub-pathway: N(2)-formyl-N(1)-(5-phospho-D-ribosyl)glycinamide from N(1)-(5-phospho-D-ribosyl)glycinamide (10-formyl THF route)
Step 1 of 1: phosphoribosylglycinamide formyltransferase 1 (EC 2.1.2.2). Genes: purN (HD600_001994, A0A7W9CDA5)
  N(1)-(5-phospho-beta-D-ribosyl)glycinamide + (6R)-10-formyltetrahydrofolate = N(2)-formyl-N(1)-(5-phospho-beta-D-ribosyl)glycinamide + (6S)-5,6,7,8-tetrahydrofolate + H(+) [RHEA:15053]

Sub-pathway: 5-amino-1-(5-phospho-D-ribosyl)imidazole from N(2)-formyl-N(1)-(5-phospho-D-ribosyl)glycinamide
Step 1 of 2: phosphoribosylformylglycinamidine synthase (EC 6.3.5.3). Genes: purS (HD600_001466, A0A7W9CCB0), purL (HD600_001337, A0A7W9FB64)
  N(2)-formyl-N(1)-(5-phospho-beta-D-ribosyl)glycinamide + L-glutamine + ATP + H2O = 2-formamido-N(1)-(5-O-phospho-beta-D-ribosyl)acetamidine + L-glutamate + ADP + phosphate + H(+) [RHEA:17129]
Step 1 of 2: phosphoribosylformylglycinamidine synthase (EC 6.3.5.3); glutaminase (EC 3.5.1.2). Genes: purQ (HD600_001465, A0A7W9CCI1)
  N(2)-formyl-N(1)-(5-phospho-beta-D-ribosyl)glycinamide + L-glutamine + ATP + H2O = 2-formamido-N(1)-(5-O-phospho-beta-D-ribosyl)acetamidine + L-glutamate + ADP + phosphate + H(+) [RHEA:17129]
  L-glutamine + H2O = L-glutamate + NH4(+) [RHEA:15889]
Step 2 of 2: phosphoribosylformylglycinamidine cyclo-ligase (EC 6.3.3.1). Genes: purM (HD600_001528, A0A7W9CCN5)
  2-formamido-N(1)-(5-O-phospho-beta-D-ribosyl)acetamidine + ATP = 5-amino-1-(5-phospho-beta-D-ribosyl)imidazole + ADP + phosphate + H(+) [RHEA:23032]

Sub-pathway: 5-amino-1-(5-phospho-D-ribosyl)imidazole-4-carboxylate from 5-amino-1-(5-phospho-D-ribosyl)imidazole (N5-CAIR route)
Step 1 of 2: 5-(carboxyamino)imidazole ribonucleotide synthase (EC 6.3.4.18). Genes: purK (HD600_002215, A0A7W9CDY0)
  5-amino-1-(5-phospho-beta-D-ribosyl)imidazole + hydrogencarbonate + ATP = 5-carboxyamino-1-(5-phospho-D-ribosyl)imidazole + ADP + phosphate + 2 H(+) [RHEA:19317]
Step 2 of 2: 5-(carboxyamino)imidazole ribonucleotide mutase (EC 5.4.99.18). Genes: purE (HD600_002216, A0A7W9CDX1)
  5-carboxyamino-1-(5-phospho-D-ribosyl)imidazole + H(+) = 5-amino-1-(5-phospho-D-ribosyl)imidazole-4-carboxylate [RHEA:13193]

Sub-pathway: 5-amino-1-(5-phospho-D-ribosyl)imidazole-4-carboxamide from 5-amino-1-(5-phospho-D-ribosyl)imidazole-4-carboxylate
Step 1 of 2: phosphoribosylaminoimidazolesuccinocarboxamide synthase (EC 6.3.2.6). Genes: purC (HD600_001492, A0A7W9CCE0)
  5-amino-1-(5-phospho-D-ribosyl)imidazole-4-carboxylate + L-aspartate + ATP = (2S)-2-[5-amino-1-(5-phospho-beta-D-ribosyl)imidazole-4-carboxamido]succinate + ADP + phosphate + 2 H(+) [RHEA:22628]

Sub-pathway: formate from 10-formyl-5,6,7,8-tetrahydrofolate
Step 1 of 1: formyltetrahydrofolate deformylase (EC 3.5.1.10). Genes: purU (HD600_000713, A0A7W9CAT7)
  (6R)-10-formyltetrahydrofolate + H2O = (6S)-5,6,7,8-tetrahydrofolate + formate + H(+) [RHEA:19833]

Pathway: IMP biosynthesis via de novo pathway (purine metabolism) in Microbacterium ginsengiterrae.
